# Glyoxylate and dicarboxylate metabolism - Thermococcus nautili
KEGG pathway tnu00630
Organism: Thermococcus nautili (Prokaryotes > Archaea > Methanobacteriota > Thermococcus)
The steps and any description are KEGG's general ones. This genome's genes are matched to them by orthology.
Class: Metabolism > Carbohydrate metabolism

Propanoyl-CoA metabolism, propanoyl-CoA => succinyl-CoA (module M00741, partly present):
1) Propanoyl-CoA => (S)-Methylmalonyl-CoA. Reaction R01859. No gene is listed for this step.
2) (S)-Methylmalonyl-CoA => (R)-Methylmalonyl-CoA. (R)-Methylmalonyl-CoA <=> (S)-Methylmalonyl-CoA (R02765, EC 5.1.99.1). Catalysed by methylmalonyl-CoA/ethylmalonyl-CoA epimerase: BD01_0914.
3) (R)-Methylmalonyl-CoA <=> Succinyl-CoA (R00833, EC 5.4.99.2). Catalysed by methylmalonyl-CoA mutase, N-terminal domain: BD01_1072; methylmalonyl-CoA mutase, C-terminal domain: BD01_0912.

Further reactions:
* Acetyl-CoA => Acetoacetyl-CoA. 2 Acetyl-CoA <=> CoA + Acetoacetyl-CoA (R00238, EC 2.3.1.9). Catalysed by acetyl-CoA C-acetyltransferase: BD01_1729.
* (2S)-Ethylmalonyl-CoA <=> (2R)-Ethylmalonyl-CoA (R09979, EC 5.1.99.1). Catalysed by methylmalonyl-CoA/ethylmalonyl-CoA epimerase: BD01_0914.
* D-Ribulose 1,5-bisphosphate => 2-Phosphoglycolate + 3-Phospho-D-glycerate. D-Ribulose 1,5-bisphosphate + Oxygen <=> 3-Phospho-D-glycerate + 2-Phosphoglycolate (R03140, EC 4.1.1.39). Catalysed by ribulose-bisphosphate carboxylase large chain: BD01_1640.
* 2-Phosphoglycolate => Glycolate. 2-Phosphoglycolate + H2O <=> Glycolate + Orthophosphate (R01334, EC 3.1.3.18). Catalysed by phosphoglycolate phosphatase: BD01_0238; phosphoglycolate phosphatase: BD01_1471.
* Glyoxylate + L-Glutamate => 2-Oxoglutarate + Glycine. Glycine + 2-Oxoglutarate <=> Glyoxylate + L-Glutamate (R00372, EC 2.6.1.-). Catalysed by 2-aminoadipate transaminase: BD01_1734; glyoxylate aminotransferase: BD01_0177.
* Glyoxylate => Glycine. L-Alanine + Glyoxylate <=> Pyruvate + Glycine (R00369, EC 2.6.1.-). Catalysed by 2-aminoadipate transaminase: BD01_1734; glyoxylate aminotransferase: BD01_0177.
* Glycine => L-Serine. 5,10-Methylenetetrahydrofolate + Glycine + H2O <=> Tetrahydrofolate + L-Serine (R00945, EC 2.1.2.1). Catalysed by glycine hydroxymethyltransferase: BD01_0608.
* Hydroxypyruvate => D-Glycerate. D-Glycerate + NAD+ <=> Hydroxypyruvate + NADH + H+ (R01388, EC 1.1.1.26). Catalysed by glyoxylate reductase: BD01_0536, BD01_0635.
* Glycine => Ammonia. Glycine + Tetrahydrofolate + NAD+ <=> 5,10-Methylenetetrahydrofolate + Ammonia + CO2 + NADH + H+ (R01221, EC 1.4.1.27). Catalysed by glycine cleavage system P protein (glycine dehydrogenase) subunit 1: BD01_0059; glycine cleavage system P protein (glycine dehydrogenase) subunit 2: BD01_0058; glycine cleavage system T protein (aminomethyltransferase): BD01_1959; glycine cleavage system H protein: BD01_1686.
* Formate <=> CO2. Formate + NAD+ <=> H+ + CO2 + NADH (R00519, EC 1.17.1.9). Catalysed by formate dehydrogenase iron-sulfur subunit: BD01_0121, BD01_1898.
* Glycolate <=> Glyoxylate. Glycolate + NAD+ <=> Glyoxylate + NADH + H+ (R00717, EC 1.1.1.26). Catalysed by glyoxylate reductase: BD01_0536, BD01_0635.
* L-Glutamate => L-Glutamine. ATP + L-Glutamate + Ammonia <=> ADP + Orthophosphate + L-Glutamine (R00253, EC 6.3.1.2). Catalysed by glutamine synthetase: BD01_1425.
* D-Glycerate => 2-Phospho-D-glycerate. D-Glycerate + ATP <=> 2-Phospho-D-glycerate + ADP (R08572, EC 2.7.1.165). Catalysed by glycerate 2-kinase: BD01_1650.
* Acetate => Acetyl-CoA. ATP + Acetate + CoA <=> AMP + Diphosphate + Acetyl-CoA (R00235, EC 6.2.1.1). Catalysed by acetyl-CoA synthetase: BD01_0110.

Compounds on the reference map, across all species:
Oxygen; CO2; Ammonia; Pyruvate; Acetyl-CoA; L-Glutamate; 2-Oxoglutarate; Hydrogen peroxide; Acetate; Oxaloacetate; Glycine; Succinate; Glyoxylate; Formate; L-Glutamine; L-Serine; Succinyl-CoA; Propanoyl-CoA; Glycerone phosphate; Butanoyl-CoA; (S)-Malate; Citrate; Glycolate; Hydroxypyruvate; 3-Phospho-D-glycerate; Oxalate; D-Glycerate; Glycolaldehyde; Isocitrate; Oxalyl-CoA; Acetoacetyl-CoA; cis-Aconitate; meso-Tartaric acid; 2-Phospho-D-glycerate; (S)-Methylmalonyl-CoA; Formyl-CoA; Crotonoyl-CoA; Pentanoyl-CoA; (R,R)-Tartaric acid; Dihydroxyfumarate; 2-Phosphoglycolate; 4-Hydroxy-2-oxoglutarate; 2-Hydroxy-3-oxopropanoate; D-Ribulose 1,5-bisphosphate; (R)-Methylmalonyl-CoA; Ethylene glycol; Mesaconate; 3-Ethylmalate; 3-Oxalomalate; 3-Propylmalate; Formyl phosphate; 2-Hydroxy-3-oxoadipate; 2-Hydroxy-3-oxosuccinate; trans-2,3-Epoxysuccinate; (R)-3-Hydroxybutanoyl-CoA; L-threo-3-Methylaspartate; L-Malyl-CoA; L-erythro-3-Methylmalyl-CoA; 2-Methylfumaryl-CoA; N-Formylderivatives; (2S)-Ethylmalonyl-CoA; (2S)-Methylsuccinyl-CoA; (2R)-Ethylmalonyl-CoA; D-Ribulose 1-phosphate

Modules complete in this genome:
* Pentose bisphosphate pathway (nucleoside degradation), archaea, nucleoside/NMP => 3-PGA/glycerone phosphate (M00968)

Related pathways:
* Glycolysis / Gluconeogenesis; Citrate cycle (TCA cycle); Pentose phosphate pathway; Fatty acid degradation; Purine metabolism; Alanine, aspartate and glutamate metabolism; Glycine, serine and threonine metabolism; Pyruvate metabolism; Vitamin B6 metabolism; Nitrogen metabolism
